Methionine biosynthesis in Lysinibacillus sphaericus DSM 28

Genome GCF_002982115.1 (Bacilli); 8 of 10 orthologous groups present.

- ThrA, Homoserine dehydrogenase (COG0460; EC 1.1.1.3): LS41612_RS20865 (WP_024362742.1, 328 aa)
- MetA, Homoserine O-succinyltransferase (COG1897; EC 2.3.1.46): LS41612_RS12565 (WP_024361791.1, 311 aa)
- MetC, Cystathionine gamma-synthase (COG0626; EC 2.5.1.48): LS41612_RS09650 (WP_024361077.1, 386 aa), LS41612_RS09655 (WP_024361076.1, 371 aa)
- MET17, O-acetylhomoserine sulfhydrylase (COG2873; EC 2.5.1.49): LS41612_RS20875 (WP_024362740.1, 433 aa)
- MetE, Methionine synthase II (cobalamin-independent) (COG0620; EC 2.1.1.14): LS41612_RS13695 (WP_024363597.1, 764 aa)
- MetH1, Methionine synthase I (cobalamin-dependent), methyltransferase domain (COG0646; EC 2.1.1.13): LS41612_RS02925 (WP_024363966.1, 615 aa), LS41612_RS02930 (WP_024363967.1, 1143 aa)
- MetH2, Methionine synthase I, cobalamin-binding domain (COG1410; EC 2.1.1.13): LS41612_RS02930 (WP_024363967.1, 1143 aa)
- MetK, S-adenosylmethionine synthetase (COG0192; EC 2.5.1.6): LS41612_RS05925 (WP_024363703.1, 398 aa)
Not found in this genome: MET2 (COG2021), MetK2 (COG1812)
